Amino acid metabolism > biosynthesis > glutamate family > glutamate-derived amino acids > arginine > carbamoyl phosphate synthetase heterodimer
Prasinoderma coloniale, MapMan bin assignment (PLAZA 5.0)

Identifier: 4.1.1.1.2.1
Parent bin: Amino acid metabolism > biosynthesis > glutamate family > glutamate-derived amino acids > arginine
Child terms with annotated genes: Amino acid metabolism > biosynthesis > glutamate family > glutamate-derived amino acids > arginine > carbamoyl phosphate synthetase heterodimer > large subunit (1); Amino acid metabolism > biosynthesis > glutamate family > glutamate-derived amino acids > arginine > carbamoyl phosphate synthetase heterodimer > small subunit (1)

Amino acid metabolism > biosynthesis > glutamate family > glutamate-derived amino acids > arginine > carbamoyl phosphate synthetase heterodimer > large subunit (1):
- PRCOL_00001523

Amino acid metabolism > biosynthesis > glutamate family > glutamate-derived amino acids > arginine > carbamoyl phosphate synthetase heterodimer > small subunit (1):
- PRCOL_00005740
